NAD biosynthesis in Dictyoglomus thermophilum H-6-12 ATCC 35947

Genome GCF_000020965.1 (Other_Bacteria); 7 of 9 orthologous groups present.

- NadB, Aspartate oxidase (COG0029; EC 1.4.3.16): DICTH_RS02800 (WP_012548130.1, 544 aa)
  L-aspartate + O2 = iminosuccinate + H2O2
- NadA, Quinolinate synthase (COG0379; EC 2.5.1.72): DICTH_RS02805 (WP_012547324.1, 298 aa)
  iminosuccinate + dihydroxyacetone phosphate = quinolinate + phosphate + 2 H2O + H(+)
- NadC, Nicotinate-nucleotide pyrophosphorylase (COG0157; EC 2.4.2.19): DICTH_RS02795 (WP_012548765.1, 279 aa)
  nicotinate beta-D-ribonucleotide + CO2 + diphosphate = quinolinate + 5-phospho-alpha-D-ribose 1-diphosphate + 2 H(+)
- PncB, Nicotinate phosphoribosyltransferase (COG1488; EC 6.3.4.21): DICTH_RS08940 (WP_012547908.1, 394 aa)
  5-phospho-alpha-D-ribose 1-diphosphate + nicotinate + ATP + H2O = nicotinate beta-D-ribonucleotide + ADP + phosphate + diphosphate
- NadD, Nicotinate mononucleotide adenylyltransferase (COG1057; EC 2.7.7.18): DICTH_RS05645 (WP_012546975.1, 195 aa)
  nicotinate beta-D-ribonucleotide + ATP + H(+) = deamido-NAD(+) + diphosphate
- NadE, NAD+ synthase (COG0171; EC 6.3.1.5): DICTH_RS00845 (WP_012547725.1, 540 aa), DICTH_RS09230 (WP_012546924.1, 527 aa)
  deamido-NAD(+) + NH4(+) + ATP = AMP + diphosphate + NAD(+) + H(+)
- PncC, Nicotinamide mononucleotide deamidase (COG1546; EC 3.5.1.42): DICTH_RS08555 (WP_012547237.1, 411 aa)
  beta-nicotinamide D-ribonucleotide + H2O = nicotinate beta-D-ribonucleotide + NH4(+)
Not found in this genome: NadR (COG1056), NadR3 (COG3172)
